# Arginine biosynthesis - Corynebacterium wankanglinii
KEGG pathway cwk00220
Organism: Corynebacterium wankanglinii (Prokaryotes > Bacteria > Actinomycetota > Corynebacterium)
Derived from the reference map by orthology, which does not show that the pathway is active here.
Class: Metabolism > Amino acid metabolism

Arginine biosynthesis, ornithine => arginine (module M00844, complete in this genome)
1) Carbamoyl phosphate + L-Ornithine => L-Citrulline. Carbamoyl phosphate + L-Ornithine <=> Orthophosphate + L-Citrulline (R01398, EC 2.1.3.3). Catalysed by ornithine carbamoyltransferase: argF (IA203_06160).
2) L-Citrulline + L-Aspartate => N-(L-Arginino)succinate. ATP + L-Citrulline + L-Aspartate <=> AMP + Diphosphate + N-(L-Arginino)succinate (R01954, EC 6.3.4.5). Catalysed by argininosuccinate synthase: IA203_06170.
3) N-(L-Arginino)succinate => L-Arginine + Fumarate. N-(L-Arginino)succinate <=> Fumarate + L-Arginine (R01086, EC 4.3.2.1). Catalysed by argininosuccinate lyase: argH (IA203_06175).

Ornithine-ammonia cycle (module M00978, partly present)
1) Ammonia => L-Glutamine. ATP + L-Glutamate + Ammonia <=> ADP + Orthophosphate + L-Glutamine (R00253, EC 6.3.1.2). Catalysed by glutamine synthetase: glnA (IA203_08450), IA203_08510.
2) L-Glutamine => Carbamoyl phosphate. 2 ATP + L-Glutamine + HCO3- + H2O <=> 2 ADP + Orthophosphate + L-Glutamate + Carbamoyl phosphate (R00575, EC 6.3.5.5). Catalysed by carbamoyl-phosphate synthase large subunit: carB (IA203_06955); carbamoyl-phosphate synthase small subunit: carA (IA203_06960).
3) Carbamoyl phosphate => L-Citrulline. Reaction R01398 (argF), as in step 1 of module M00844.
4) L-Citrulline => N-(L-Arginino)succinate. Reaction R01954 (IA203_06170), as in step 2 of module M00844.
5) N-(L-Arginino)succinate => L-Arginine. Reaction R01086 (argH), as in step 3 of module M00844.
6) L-Arginine => CO2 + Ammonia. Reaction R13308. No gene is listed for this step.

Ornithine biosynthesis, glutamate => ornithine (module M00028, partly present)
1) L-Glutamate => N-Acetyl-L-glutamate. Acetyl-CoA + L-Glutamate <=> CoA + N-Acetyl-L-glutamate (R00259, EC 2.3.1.1). Catalysed by glutamate N-acetyltransferase / amino-acid N-acetyltransferase: argJ (IA203_06145).
2) N-Acetyl-L-glutamate => N-Acetyl-L-glutamate 5-phosphate. ATP + N-Acetyl-L-glutamate <=> ADP + N-Acetyl-L-glutamate 5-phosphate (R02649, EC 2.7.2.8). Catalysed by acetylglutamate kinase: argB (IA203_06150).
3) N-Acetyl-L-glutamate 5-phosphate => N-Acetyl-L-glutamate 5-semialdehyde. Reaction R03443. No gene is listed for this step.
4) N-Acetyl-L-glutamate 5-semialdehyde => N-Acetylornithine. N-Acetylornithine + 2-Oxoglutarate <=> N-Acetyl-L-glutamate 5-semialdehyde + L-Glutamate (R02283, EC 2.6.1.11). Catalysed by acetylornithine/N-succinyldiaminopimelate aminotransferase: IA203_06155.
5) N-Acetylornithine <=> L-Ornithine. N-Acetylornithine + L-Glutamate <=> L-Ornithine + N-Acetyl-L-glutamate (R02282, EC 2.3.1.35). Catalysed by glutamate N-acetyltransferase / amino-acid N-acetyltransferase: argJ.

Further reactions
L-Glutamate <=> Ammonia. L-Glutamate + NADP+ + H2O <=> 2-Oxoglutarate + Ammonia + NADPH + H+ (R00248, EC 1.4.1.4). Catalysed by glutamate dehydrogenase (NADP+): gdhA (IA203_07935).
L-Glutamine => Ammonia. L-Glutamine + H2O <=> L-Glutamate + Ammonia (R00256, EC 6.3.5.5). Catalysed by carbamoyl-phosphate synthase large subunit: carB; carbamoyl-phosphate synthase small subunit: carA.

Modules complete in this genome
Arginine biosynthesis, ornithine => arginine (M00844)
